Molybdopterin biosynthesis in Xylanibacillus composti

Class: Cofactor biosynthesis. Proteins placed by automatic annotation (unreviewed entries).

Member: molybdopterin molybdotransferase (EC 2.10.1.1). Genes: moeA (XYCOK13_20620, A0A8J4H1J8), XYCOK13_02130 (A0A8J4H1Q4)
  adenylyl-molybdopterin + molybdate = Mo-molybdopterin + AMP + H(+) [RHEA:35047]
Member: GTP 3',8-cyclase (EC 4.1.99.22). Genes: moaA (XYCOK13_20640, A0A8J4M1V8)
  GTP + AH2 + S-adenosyl-L-methionine = (8S)-3',8-cyclo-7,8-dihydroguanosine 5'-triphosphate + 5'-deoxyadenosine + L-methionine + A + H(+) [RHEA:49576]
Member: cyclic pyranopterin monophosphate synthase (EC 4.6.1.17). Genes: moaC (XYCOK13_02110, A0A8J4M117)
  (8S)-3',8-cyclo-7,8-dihydroguanosine 5'-triphosphate = cyclic pyranopterin phosphate + diphosphate [RHEA:49580]
Other members. Genes: XYCOK13_02120 (A0A8J4H277)
